Pathway: Tyrosine metabolism - Limosilactobacillus allomucosae
KEGG pathway lalo00350
Organism: Limosilactobacillus allomucosae (Prokaryotes > Bacteria > Bacilli > Limosilactobacillus)
Genes are placed on KEGG's reference pathway by orthology. The organism may not use every step.
Only part of this genome's gene assignments is listed here.
Class: Metabolism > Amino acid metabolism

Reactions
L-Tyrosine <=> 3-(4-Hydroxyphenyl)pyruvate. L-Tyrosine + 2-Oxoglutarate <=> 3-(4-Hydroxyphenyl)pyruvate + L-Glutamate (R00734, EC 2.6.1.9). Catalysed by histidinol-phosphate aminotransferase: hisC (ABC765_03445).
3,4-Dihydroxyphenylethyleneglycol <=> 3,4-Dihydroxymandelaldehyde. 3,4-Dihydroxyphenylethyleneglycol + NAD+ <=> 3,4-Dihydroxymandelaldehyde + NADH + H+ (R04880, EC 1.1.1.1). Catalysed by acetaldehyde dehydrogenase / alcohol dehydrogenase: adhE (ABC765_01345).
